Acetyl-CoA biosynthesis in Bifidobacterium [indicum] DSM 20214 = LMG 11587

Class: Metabolic intermediate biosynthesis. Proteins placed by automatic annotation (unreviewed entries).

Sub-pathway: acetyl-CoA from acetate
Step 1 of 2: acetate kinase (EC 2.7.2.1). Genes: ackA (BINDI_0722, A0A087VU75)
  acetate + ATP = acetyl phosphate + ADP [RHEA:11352]
